2-deoxy-D-ribose 1-phosphate degradation in Chunga burmeisteri

Class: Carbohydrate degradation. Proteins placed by automatic annotation (unreviewed entries).

Sub-pathway: D-glyceraldehyde 3-phosphate and acetaldehyde from 2-deoxy-alpha-D-ribose 1-phosphate
Step 2 of 2: deoxyribose-phosphate aldolase (EC 4.1.2.4). Genes: Dera (CHUBUR_R07555, A0A7K5G431)
  2-deoxy-D-ribose 5-phosphate = D-glyceraldehyde 3-phosphate + acetaldehyde [RHEA:12821]
